Pentose phosphate pathway in Shimia aestuarii

Class: Carbohydrate degradation. Proteins placed by automatic annotation (unreviewed entries).

Sub-pathway: D-ribose 5-phosphate from D-ribulose 5-phosphate (non-oxidative stage)
Step 1 of 1: ribose-5-phosphate isomerase (EC 5.3.1.6). Genes: rpiA (SAMN04488042_101600, A0A1I4II97)
  aldehydo-D-ribose 5-phosphate = D-ribulose 5-phosphate [RHEA:14657]

Sub-pathway: D-glyceraldehyde 3-phosphate and beta-D-fructose 6-phosphate from D-ribose 5-phosphate and D-xylulose 5-phosphate (non-oxidative stage)
Step 2 of 3: transaldolase (EC 2.2.1.2). Genes: tal (SAMN04488042_101124, A0A1I4HIC5)
  D-sedoheptulose 7-phosphate + D-glyceraldehyde 3-phosphate = D-erythrose 4-phosphate + beta-D-fructose 6-phosphate [RHEA:17053]

Sub-pathway: D-ribulose 5-phosphate from D-glucose 6-phosphate (oxidative stage)
Step 1 of 3: glucose-6-phosphate dehydrogenase (NADP(+)) (EC 1.1.1.49); glucose-6-phosphate dehydrogenase [NAD(P)(+)] (EC 1.1.1.363). Genes: zwf (SAMN04488042_10582, A0A1I4P4X8), zwf (SAMN04488042_10820, A0A1I4RD75)
  D-glucose 6-phosphate + NADP(+) = 6-phospho-D-glucono-1,5-lactone + NADPH + H(+) [RHEA:15841]
Step 2 of 3: 6-phosphogluconolactonase (EC 3.1.1.31). Genes: pgl (SAMN04488042_10581, A0A1I4P5H5)
  6-phospho-D-glucono-1,5-lactone + H2O = 6-phospho-D-gluconate + H(+) [RHEA:12556]
